L-arabinose degradation via L-ribulose in Gallibacterium salpingitidis

Class: Carbohydrate degradation. Proteins placed by automatic annotation (unreviewed entries).

Sub-pathway: D-xylulose 5-phosphate from L-arabinose (bacterial route)
Step 1 of 3: L-arabinose isomerase (EC 5.3.1.4). Genes: araA (QS62_07465, A0A1A7NUJ4)
  beta-L-arabinopyranose = L-ribulose [RHEA:14821]
Step 2 of 3: ribulokinase (EC 2.7.1.16). Genes: araB (QS62_07475, A0A1A7NUV0)
  D-ribulose + ATP = D-ribulose 5-phosphate + ADP + H(+) [RHEA:17601]
  L-ribulose + ATP = L-ribulose 5-phosphate + ADP + H(+) [RHEA:22072]
